Gut microbiome atlas model msp_1135: Tyrosine metabolism
Organism: unclassified Clostridiales 2 (metagenomic species pangenome msp_1135)
10 reactions.
The model file names no subsystems; reactions are grouped by the subsystem or pathway that their identifiers have in BiGG, VMH, KEGG or MetaCyc, so a group may be only a fragment of its pathway.

1. Homogentisate:oxygen 1,2-oxidoreductase (decyclizing), EC 1.13.11.5
   O2 + Homogentisate => H+ + 4-Maleylacetoacetate  (cytosol)

2. 4-Maleylacetoacetate cis-trans-isomerase, EC 5.2.1.2
   4-Maleylacetoacetate <=> Fumarylacetoacetate  (cytosol)

3. 4-Fumarylacetoacetate fumarylhydrola, EC 3.7.1.2
   H2O + Fumarylacetoacetate => H+ + Fumarate + Acetoacetate  (cytosol)

4. S-Adenosyl-L-methionine:catechol O-methyltransferase, EC 2.1.1.6
   S-Adenosyl-L-methionine + Arterenol => S-Adenosyl-homocysteine + H+ + L-Normetanephrine  (cytosol)

5. S-Adenosyl-L-methionine:catechol O-methyltransferase, EC 2.1.1.6
   S-Adenosyl-L-methionine + Homoprotocatechuate <=> S-Adenosyl-homocysteine + H+ + Homovanillate  (cytosol)

6. S-Adenosyl-L-methionine:catechol O-methyltransferase, EC 2.1.1.6
   S-Adenosyl-L-methionine + Dihydroxymandelic acid <=> S-Adenosyl-homocysteine + H+ + Vanillylmandelic acid  (cytosol)

7. S-Adenosyl-L-methionine:catechol O-methyltransferase, EC 2.1.1.6
   S-Adenosyl-L-methionine + L-Adrenaline => S-Adenosyl-homocysteine + H+ + L-Metanephrine  (cytosol)

8. S-Adenosyl-L-methionine:catechol O-methyltransferase, EC 2.1.1.6
   S-Adenosyl-L-methionine + Dopamine => S-Adenosyl-homocysteine + H+ + 3-Methoxytyramine  (cytosol)

9. 3,4-Dihydroxyphenylethyleneglycol:NAD+ oxidoreductase, EC 1.1.1.1
   NADH + H+ + 3,4-Dihydroxymandelaldehyde => NAD + 3,4-Dihydroxyphenylethyleneglycol  (cytosol)

10. S-Adenosyl-L-methionine:catechol O-methyltransferase, EC 2.1.1.6
   S-Adenosyl-L-methionine + 3,4-Dihydroxyphenylethyleneglycol => S-Adenosyl-homocysteine + H+ + 3-Methoxy-4-hydroxyphenylethyleneglycol  (cytosol)